Eucgr.D01775 targets (part 2 of 2)
Eucalyptus grandis, PlantRegMap

Method: promoter scan with the factor's binding motif, no further support

Genes with the motif in their promoter, continued:
Eucgr.G00084, Eucgr.G00126, Eucgr.G00130, Eucgr.G00137, Eucgr.G00150, Eucgr.G00189, Eucgr.G00214, Eucgr.G00245, Eucgr.G00313, Eucgr.G00337, Eucgr.G00347, Eucgr.G00349, Eucgr.G00351, Eucgr.G00352, Eucgr.G00353, Eucgr.G00401, Eucgr.G00402, Eucgr.G00444, Eucgr.G00449, Eucgr.G00454, Eucgr.G00548, Eucgr.G00555, Eucgr.G00556, Eucgr.G00575, Eucgr.G00608,
Eucgr.G00611, Eucgr.G00615, Eucgr.G00623, Eucgr.G00629, Eucgr.G00631, Eucgr.G00633, Eucgr.G00648, Eucgr.G00655, Eucgr.G00656, Eucgr.G00759, Eucgr.G00770, Eucgr.G00774, Eucgr.G00836, Eucgr.G00845, Eucgr.G00854, Eucgr.G00873, Eucgr.G00947, Eucgr.G00990, Eucgr.G00992, Eucgr.G00993, Eucgr.G01031, Eucgr.G01038, Eucgr.G01040, Eucgr.G01045, Eucgr.G01101,
Eucgr.G01111, Eucgr.G01119, Eucgr.G01121, Eucgr.G01122, Eucgr.G01187, Eucgr.G01240, Eucgr.G01247, Eucgr.G01271, Eucgr.G01292, Eucgr.G01323, Eucgr.G01324, Eucgr.G01344, Eucgr.G01348, Eucgr.G01349, Eucgr.G01370, Eucgr.G01377, Eucgr.G01407, Eucgr.G01435, Eucgr.G01442, Eucgr.G01451, Eucgr.G01504, Eucgr.G01610, Eucgr.G01640, Eucgr.G01646, Eucgr.G01659,
Eucgr.G01706, Eucgr.G01707, Eucgr.G01708, Eucgr.G01741, Eucgr.G01752, Eucgr.G01765, Eucgr.G01766, Eucgr.G01770, Eucgr.G01791, Eucgr.G01835, Eucgr.G01839, Eucgr.G01920, Eucgr.G01923, Eucgr.G01926, Eucgr.G01933, Eucgr.G01937, Eucgr.G01944, Eucgr.G01957, Eucgr.G01968, Eucgr.G01976, Eucgr.G01979, Eucgr.G01982, Eucgr.G01983, Eucgr.G01988, Eucgr.G02012,
Eucgr.G02036, Eucgr.G02078, Eucgr.G02081, Eucgr.G02082, Eucgr.G02094, Eucgr.G02112, Eucgr.G02115, Eucgr.G02132, Eucgr.G02133, Eucgr.G02139, Eucgr.G02179, Eucgr.G02189, Eucgr.G02196, Eucgr.G02199, Eucgr.G02223, Eucgr.G02224, Eucgr.G02230, Eucgr.G02235, Eucgr.G02258, Eucgr.G02303, Eucgr.G02312, Eucgr.G02313, Eucgr.G02318, Eucgr.G02326, Eucgr.G02332,
Eucgr.G02339, Eucgr.G02342, Eucgr.G02345, Eucgr.G02358, Eucgr.G02394, Eucgr.G02415, Eucgr.G02425, Eucgr.G02432, Eucgr.G02441, Eucgr.G02447, Eucgr.G02451, Eucgr.G02453, Eucgr.G02454, Eucgr.G02459, Eucgr.G02467, Eucgr.G02471, Eucgr.G02473, Eucgr.G02480, Eucgr.G02491, Eucgr.G02502, Eucgr.G02511, Eucgr.G02513, Eucgr.G02521, Eucgr.G02545, Eucgr.G02547,
Eucgr.G02549, Eucgr.G02577, Eucgr.G02578, Eucgr.G02583, Eucgr.G02591, Eucgr.G02607, Eucgr.G02613, Eucgr.G02638, Eucgr.G02641, Eucgr.G02642, Eucgr.G02665, Eucgr.G02679, Eucgr.G02683, Eucgr.G02689, Eucgr.G02713, Eucgr.G02717, Eucgr.G02720, Eucgr.G02724, Eucgr.G02725, Eucgr.G02730, Eucgr.G02732, Eucgr.G02754, Eucgr.G02773, Eucgr.G02774, Eucgr.G02785,
Eucgr.G02802, Eucgr.G02811, Eucgr.G02813, Eucgr.G02854, Eucgr.G02866, Eucgr.G02868, Eucgr.G02870, Eucgr.G02881, Eucgr.G02886, Eucgr.G02887, Eucgr.G02893, Eucgr.G02906, Eucgr.G02957, Eucgr.G02969, Eucgr.G02974, Eucgr.G03003, Eucgr.G03035, Eucgr.G03055, Eucgr.G03061, Eucgr.G03063, Eucgr.G03092, Eucgr.G03113, Eucgr.G03125, Eucgr.G03129, Eucgr.G03183,
Eucgr.G03190, Eucgr.G03196, Eucgr.G03197, Eucgr.G03204, Eucgr.G03208, Eucgr.G03210, Eucgr.G03226, Eucgr.G03259, Eucgr.G03260, Eucgr.G03265, Eucgr.G03278, Eucgr.G03282, Eucgr.G03285, Eucgr.G03301, Eucgr.G03320, Eucgr.G03345, Eucgr.G03353, Eucgr.G03355, Eucgr.G03386, Eucgr.G03390, Eucgr.G03400, Eucgr.G03403, Eucgr.G03408, Eucgr.G03412, Eucgr.H00009,
Eucgr.H00023, Eucgr.H00025, Eucgr.H00027, Eucgr.H00038, Eucgr.H00041, Eucgr.H00045, Eucgr.H00046, Eucgr.H00054, Eucgr.H00056, Eucgr.H00073, Eucgr.H00078, Eucgr.H00089, Eucgr.H00092, Eucgr.H00100, Eucgr.H00105, Eucgr.H00106, Eucgr.H00123, Eucgr.H00126, Eucgr.H00129, Eucgr.H00138, Eucgr.H00143, Eucgr.H00160, Eucgr.H00173, Eucgr.H00177, Eucgr.H00192,
Eucgr.H00214, Eucgr.H00218, Eucgr.H00222, Eucgr.H00223, Eucgr.H00259, Eucgr.H00288, Eucgr.H00292, Eucgr.H00329, Eucgr.H00337, Eucgr.H00360, Eucgr.H00374, Eucgr.H00389, Eucgr.H00404, Eucgr.H00413, Eucgr.H00421, Eucgr.H00431, Eucgr.H00450, Eucgr.H00464, Eucgr.H00474, Eucgr.H00475, Eucgr.H00479, Eucgr.H00483, Eucgr.H00506, Eucgr.H00507, Eucgr.H00512,
Eucgr.H00538, Eucgr.H00551, Eucgr.H00554, Eucgr.H00557, Eucgr.H00563, Eucgr.H00570, Eucgr.H00581, Eucgr.H00589, Eucgr.H00590, Eucgr.H00594, Eucgr.H00599, Eucgr.H00611, Eucgr.H00620, Eucgr.H00622, Eucgr.H00644, Eucgr.H00648, Eucgr.H00668, Eucgr.H00686, Eucgr.H00722, Eucgr.H00749, Eucgr.H00752, Eucgr.H00753, Eucgr.H00754, Eucgr.H00789, Eucgr.H00804,
Eucgr.H00805, Eucgr.H00808, Eucgr.H00809, Eucgr.H00814, Eucgr.H00824, Eucgr.H00832, Eucgr.H00846, Eucgr.H00871, Eucgr.H00875, Eucgr.H00879, Eucgr.H00886, Eucgr.H00887, Eucgr.H00912, Eucgr.H00928, Eucgr.H00932, Eucgr.H00953, Eucgr.H00955, Eucgr.H00957, Eucgr.H00965, Eucgr.H00970, Eucgr.H00980, Eucgr.H00995, Eucgr.H01012, Eucgr.H01017, Eucgr.H01020,
Eucgr.H01022, Eucgr.H01029, Eucgr.H01030, Eucgr.H01041, Eucgr.H01054, Eucgr.H01055, Eucgr.H01082, Eucgr.H01087, Eucgr.H01100, Eucgr.H01122, Eucgr.H01123, Eucgr.H01141, Eucgr.H01145, Eucgr.H01146, Eucgr.H01181, Eucgr.H01195, Eucgr.H01204, Eucgr.H01258, Eucgr.H01260, Eucgr.H01264, Eucgr.H01265, Eucgr.H01267, Eucgr.H01270, Eucgr.H01279, Eucgr.H01281,
Eucgr.H01304, Eucgr.H01317, Eucgr.H01346, Eucgr.H01356, Eucgr.H01357, Eucgr.H01389, Eucgr.H01410, Eucgr.H01420, Eucgr.H01428, Eucgr.H01431, Eucgr.H01463, Eucgr.H01465, Eucgr.H01512, Eucgr.H01514, Eucgr.H01518, Eucgr.H01519, Eucgr.H01520, Eucgr.H01524, Eucgr.H01542, Eucgr.H01544, Eucgr.H01547, Eucgr.H01569, Eucgr.H01598, Eucgr.H01605, Eucgr.H01608,
Eucgr.H01609, Eucgr.H01613, Eucgr.H01619, Eucgr.H01664, Eucgr.H01683, Eucgr.H01690, Eucgr.H01774, Eucgr.H01783, Eucgr.H01860, Eucgr.H01868, Eucgr.H01869, Eucgr.H01921, Eucgr.H01946, Eucgr.H01949, Eucgr.H01953, Eucgr.H02035, Eucgr.H02079, Eucgr.H02095, Eucgr.H02102, Eucgr.H02194, Eucgr.H02213, Eucgr.H02219, Eucgr.H02267, Eucgr.H02297, Eucgr.H02313,
Eucgr.H02321, Eucgr.H02323, Eucgr.H02400, Eucgr.H02436, Eucgr.H02438, Eucgr.H02450, Eucgr.H02452, Eucgr.H02470, Eucgr.H02473, Eucgr.H02474, Eucgr.H02484, Eucgr.H02486, Eucgr.H02489, Eucgr.H02495, Eucgr.H02499, Eucgr.H02501, Eucgr.H02503, Eucgr.H02514, Eucgr.H02515, Eucgr.H02516, Eucgr.H02519, Eucgr.H02543, Eucgr.H02545, Eucgr.H02548, Eucgr.H02549,
Eucgr.H02561, Eucgr.H02599, Eucgr.H02619, Eucgr.H02630, Eucgr.H02633, Eucgr.H02638, Eucgr.H02639, Eucgr.H02648, Eucgr.H02674, Eucgr.H02737, Eucgr.H02744, Eucgr.H02748, Eucgr.H02752, Eucgr.H02758, Eucgr.H02774, Eucgr.H02775, Eucgr.H02781, Eucgr.H02826, Eucgr.H02854, Eucgr.H02894, Eucgr.H02900, Eucgr.H02913, Eucgr.H02915, Eucgr.H02923, Eucgr.H02931,
Eucgr.H02934, Eucgr.H02939, Eucgr.H02992, Eucgr.H03014, Eucgr.H03018, Eucgr.H03031, Eucgr.H03040, Eucgr.H03041, Eucgr.H03057, Eucgr.H03150, Eucgr.H03157, Eucgr.H03182, Eucgr.H03187, Eucgr.H03207, Eucgr.H03220, Eucgr.H03223, Eucgr.H03228, Eucgr.H03229, Eucgr.H03230, Eucgr.H03261, Eucgr.H03262, Eucgr.H03264, Eucgr.H03266, Eucgr.H03272, Eucgr.H03273,
Eucgr.H03284, Eucgr.H03302, Eucgr.H03319, Eucgr.H03321, Eucgr.H03352, Eucgr.H03356, Eucgr.H03362, Eucgr.H03371, Eucgr.H03372, Eucgr.H03373, Eucgr.H03381, Eucgr.H03396, Eucgr.H03403, Eucgr.H03411, Eucgr.H03414, Eucgr.H03416, Eucgr.H03438, Eucgr.H03443, Eucgr.H03449, Eucgr.H03454, Eucgr.H03459, Eucgr.H03462, Eucgr.H03520, Eucgr.H03549, Eucgr.H03552,
Eucgr.H03571, Eucgr.H03572, Eucgr.H03585, Eucgr.H03638, Eucgr.H03640, Eucgr.H03651, Eucgr.H03663, Eucgr.H03674, Eucgr.H03695, Eucgr.H03698, Eucgr.H03713, Eucgr.H03758, Eucgr.H03824, Eucgr.H03858, Eucgr.H03862, Eucgr.H03877, Eucgr.H03880, Eucgr.H03881, Eucgr.H03883, Eucgr.H03934, Eucgr.H03936, Eucgr.H03942, Eucgr.H03957, Eucgr.H03958, Eucgr.H03962,
Eucgr.H04030, Eucgr.H04031, Eucgr.H04037, Eucgr.H04041, Eucgr.H04045, Eucgr.H04046, Eucgr.H04049, Eucgr.H04056, Eucgr.H04070, Eucgr.H04076, Eucgr.H04081, Eucgr.H04086, Eucgr.H04089, Eucgr.H04095, Eucgr.H04107, Eucgr.H04108, Eucgr.H04109, Eucgr.H04110, Eucgr.H04131, Eucgr.H04160, Eucgr.H04186, Eucgr.H04206, Eucgr.H04212, Eucgr.H04216, Eucgr.H04217,
Eucgr.H04243, Eucgr.H04319, Eucgr.H04377, Eucgr.H04380, Eucgr.H04386, Eucgr.H04389, Eucgr.H04397, Eucgr.H04421, Eucgr.H04424, Eucgr.H04428, Eucgr.H04442, Eucgr.H04469, Eucgr.H04472, Eucgr.H04473, Eucgr.H04475, Eucgr.H04490, Eucgr.H04509, Eucgr.H04522, Eucgr.H04561, Eucgr.H04568, Eucgr.H04600, Eucgr.H04611, Eucgr.H04616, Eucgr.H04633, Eucgr.H04647,
Eucgr.H04653, Eucgr.H04654, Eucgr.H04661, Eucgr.H04666, Eucgr.H04672, Eucgr.H04698, Eucgr.H04712, Eucgr.H04722, Eucgr.H04723, Eucgr.H04724, Eucgr.H04725, Eucgr.H04733, Eucgr.H04744, Eucgr.H04746, Eucgr.H04748, Eucgr.H04766, Eucgr.H04779, Eucgr.H04780, Eucgr.H04806, Eucgr.H04812, Eucgr.H04829, Eucgr.H04888, Eucgr.H04894, Eucgr.H04905, Eucgr.H04907,
Eucgr.H04916, Eucgr.H04961, Eucgr.H05001, Eucgr.H05004, Eucgr.H05008, Eucgr.H05015, Eucgr.H05037, Eucgr.H05060, Eucgr.H05069, Eucgr.H05079, Eucgr.H05101, Eucgr.H05110, Eucgr.H05132, Eucgr.H05141, Eucgr.H05146, Eucgr.I00006, Eucgr.I00024, Eucgr.I00037, Eucgr.I00038, Eucgr.I00051, Eucgr.I00061, Eucgr.I00066, Eucgr.I00068, Eucgr.I00076, Eucgr.I00093,
Eucgr.I00116, Eucgr.I00130, Eucgr.I00143, Eucgr.I00150, Eucgr.I00173, Eucgr.I00199, Eucgr.I00201, Eucgr.I00202, Eucgr.I00206, Eucgr.I00208, Eucgr.I00209, Eucgr.I00214, Eucgr.I00225, Eucgr.I00260, Eucgr.I00302, Eucgr.I00312, Eucgr.I00322, Eucgr.I00325, Eucgr.I00327, Eucgr.I00355, Eucgr.I00357, Eucgr.I00361, Eucgr.I00375, Eucgr.I00394, Eucgr.I00415,
Eucgr.I00441, Eucgr.I00444, Eucgr.I00452, Eucgr.I00512, Eucgr.I00526, Eucgr.I00536, Eucgr.I00544, Eucgr.I00555, Eucgr.I00558, Eucgr.I00588, Eucgr.I00601, Eucgr.I00604, Eucgr.I00610, Eucgr.I00624, Eucgr.I00707, Eucgr.I00721, Eucgr.I00761, Eucgr.I00805, Eucgr.I00807, Eucgr.I00887, Eucgr.I00891, Eucgr.I00906, Eucgr.I00924, Eucgr.I00930, Eucgr.I00932,
Eucgr.I00937, Eucgr.I00974, Eucgr.I00975, Eucgr.I00990, Eucgr.I01015, Eucgr.I01020, Eucgr.I01022, Eucgr.I01030, Eucgr.I01048, Eucgr.I01049, Eucgr.I01080, Eucgr.I01084, Eucgr.I01096, Eucgr.I01100, Eucgr.I01102, Eucgr.I01116, Eucgr.I01129, Eucgr.I01130, Eucgr.I01146, Eucgr.I01149, Eucgr.I01159, Eucgr.I01162, Eucgr.I01178, Eucgr.I01182, Eucgr.I01219,
Eucgr.I01233, Eucgr.I01250, Eucgr.I01262, Eucgr.I01266, Eucgr.I01271, Eucgr.I01277, Eucgr.I01282, Eucgr.I01375, Eucgr.I01380, Eucgr.I01383, Eucgr.I01402, Eucgr.I01428, Eucgr.I01462, Eucgr.I01469, Eucgr.I01471, Eucgr.I01510, Eucgr.I01511, Eucgr.I01543, Eucgr.I01545, Eucgr.I01547, Eucgr.I01562, Eucgr.I01574, Eucgr.I01576, Eucgr.I01593, Eucgr.I01598,
Eucgr.I01604, Eucgr.I01613, Eucgr.I01636, Eucgr.I01653, Eucgr.I01670, Eucgr.I01697, Eucgr.I01706, Eucgr.I01708, Eucgr.I01724, Eucgr.I01725, Eucgr.I01726, Eucgr.I01730, Eucgr.I01731, Eucgr.I01738, Eucgr.I01751, Eucgr.I01764, Eucgr.I01765, Eucgr.I01766, Eucgr.I01776, Eucgr.I01783, Eucgr.I01787, Eucgr.I01789, Eucgr.I01792, Eucgr.I01794, Eucgr.I01812,
Eucgr.I01828, Eucgr.I01831, Eucgr.I01832, Eucgr.I01883, Eucgr.I01891, Eucgr.I01955, Eucgr.I01959, Eucgr.I01991, Eucgr.I01995, Eucgr.I01996, Eucgr.I02004, Eucgr.I02064, Eucgr.I02081, Eucgr.I02082, Eucgr.I02088, Eucgr.I02089, Eucgr.I02096, Eucgr.I02097, Eucgr.I02115, Eucgr.I02131, Eucgr.I02168, Eucgr.I02169, Eucgr.I02173, Eucgr.I02174, Eucgr.I02205,
Eucgr.I02206, Eucgr.I02211, Eucgr.I02226, Eucgr.I02230, Eucgr.I02231, Eucgr.I02239, Eucgr.I02243, Eucgr.I02260, Eucgr.I02268, Eucgr.I02272, Eucgr.I02284, Eucgr.I02291, Eucgr.I02295, Eucgr.I02297, Eucgr.I02302, Eucgr.I02303, Eucgr.I02313, Eucgr.I02336, Eucgr.I02352, Eucgr.I02360, Eucgr.I02367, Eucgr.I02379, Eucgr.I02404, Eucgr.I02432, Eucgr.I02439,
Eucgr.I02450, Eucgr.I02458, Eucgr.I02459, Eucgr.I02468, Eucgr.I02476, Eucgr.I02492, Eucgr.I02493, Eucgr.I02507, Eucgr.I02512, Eucgr.I02583, Eucgr.I02586, Eucgr.I02610, Eucgr.I02622, Eucgr.I02632, Eucgr.I02664, Eucgr.I02672, Eucgr.I02675, Eucgr.I02678, Eucgr.I02692, Eucgr.I02701, Eucgr.I02702, Eucgr.I02714, Eucgr.I02717, Eucgr.I02729, Eucgr.I02730,
Eucgr.I02732, Eucgr.I02760, Eucgr.I02775, Eucgr.I02788, Eucgr.I02789, Eucgr.I02792, Eucgr.I02793, Eucgr.I02804, Eucgr.I02805, Eucgr.J00005, Eucgr.J00013, Eucgr.J00034, Eucgr.J00094, Eucgr.J00099, Eucgr.J00105, Eucgr.J00109, Eucgr.J00122, Eucgr.J00124, Eucgr.J00125, Eucgr.J00130, Eucgr.J00134, Eucgr.J00158, Eucgr.J00163, Eucgr.J00169, Eucgr.J00189,
Eucgr.J00197, Eucgr.J00206, Eucgr.J00211, Eucgr.J00214, Eucgr.J00216, Eucgr.J00228, Eucgr.J00230, Eucgr.J00240, Eucgr.J00265, Eucgr.J00269, Eucgr.J00281, Eucgr.J00282, Eucgr.J00283, Eucgr.J00297, Eucgr.J00322, Eucgr.J00346, Eucgr.J00386, Eucgr.J00411, Eucgr.J00417, Eucgr.J00424, Eucgr.J00429, Eucgr.J00445, Eucgr.J00446, Eucgr.J00447, Eucgr.J00449,
Eucgr.J00450, Eucgr.J00454, Eucgr.J00499, Eucgr.J00502, Eucgr.J00535, Eucgr.J00539, Eucgr.J00541, Eucgr.J00544, Eucgr.J00556, Eucgr.J00575, Eucgr.J00579, Eucgr.J00610, Eucgr.J00614, Eucgr.J00637, Eucgr.J00651, Eucgr.J00652, Eucgr.J00663, Eucgr.J00671, Eucgr.J00689, Eucgr.J00693, Eucgr.J00716, Eucgr.J00717, Eucgr.J00726, Eucgr.J00728, Eucgr.J00734,
Eucgr.J00737, Eucgr.J00742, Eucgr.J00748, Eucgr.J00777, Eucgr.J00780, Eucgr.J00782, Eucgr.J00809, Eucgr.J00814, Eucgr.J00857, Eucgr.J00858, Eucgr.J00859, Eucgr.J00869, Eucgr.J00876, Eucgr.J00877, Eucgr.J00881, Eucgr.J00883, Eucgr.J00886, Eucgr.J00889, Eucgr.J00902, Eucgr.J00903, Eucgr.J00905, Eucgr.J00908, Eucgr.J00928, Eucgr.J00934, Eucgr.J00935,
Eucgr.J00944, Eucgr.J00945, Eucgr.J00958, Eucgr.J00992, Eucgr.J01002, Eucgr.J01003, Eucgr.J01004, Eucgr.J01030, Eucgr.J01034, Eucgr.J01052, Eucgr.J01063, Eucgr.J01066, Eucgr.J01076, Eucgr.J01125, Eucgr.J01128, Eucgr.J01130, Eucgr.J01141, Eucgr.J01148, Eucgr.J01156, Eucgr.J01168, Eucgr.J01170, Eucgr.J01181, Eucgr.J01182, Eucgr.J01185, Eucgr.J01209,
Eucgr.J01223, Eucgr.J01252, Eucgr.J01259, Eucgr.J01261, Eucgr.J01273, Eucgr.J01308, Eucgr.J01320, Eucgr.J01324, Eucgr.J01337, Eucgr.J01380, Eucgr.J01417, Eucgr.J01428, Eucgr.J01448, Eucgr.J01456, Eucgr.J01460, Eucgr.J01485, Eucgr.J01514, Eucgr.J01547, Eucgr.J01552, Eucgr.J01564, Eucgr.J01565, Eucgr.J01568, Eucgr.J01570, Eucgr.J01575, Eucgr.J01577,
Eucgr.J01579, Eucgr.J01610, Eucgr.J01624, Eucgr.J01641, Eucgr.J01643, Eucgr.J01720, Eucgr.J01723, Eucgr.J01726, Eucgr.J01727, Eucgr.J01747, Eucgr.J01775, Eucgr.J01791, Eucgr.J01792, Eucgr.J01800, Eucgr.J01811, Eucgr.J01816, Eucgr.J01830, Eucgr.J01832, Eucgr.J01846, Eucgr.J01849, Eucgr.J01905, Eucgr.J01909, Eucgr.J01911, Eucgr.J01918, Eucgr.J01936,
Eucgr.J01937, Eucgr.J01938, Eucgr.J01943, Eucgr.J01946, Eucgr.J01953, Eucgr.J01987, Eucgr.J02000, Eucgr.J02036, Eucgr.J02060, Eucgr.J02061, Eucgr.J02062, Eucgr.J02064, Eucgr.J02136, Eucgr.J02137, Eucgr.J02163, Eucgr.J02166, Eucgr.J02169, Eucgr.J02173, Eucgr.J02179, Eucgr.J02184, Eucgr.J02193, Eucgr.J02224, Eucgr.J02230, Eucgr.J02239, Eucgr.J02250,
Eucgr.J02253, Eucgr.J02276, Eucgr.J02278, Eucgr.J02281, Eucgr.J02293, Eucgr.J02294, Eucgr.J02331, Eucgr.J02365, Eucgr.J02376, Eucgr.J02382, Eucgr.J02391, Eucgr.J02394, Eucgr.J02407, Eucgr.J02415, Eucgr.J02425, Eucgr.J02445, Eucgr.J02448, Eucgr.J02471, Eucgr.J02496, Eucgr.J02522, Eucgr.J02524, Eucgr.J02525, Eucgr.J02529, Eucgr.J02540, Eucgr.J02545,
Eucgr.J02573, Eucgr.J02583, Eucgr.J02590, Eucgr.J02598, Eucgr.J02602, Eucgr.J02606, Eucgr.J02608, Eucgr.J02609, Eucgr.J02634, Eucgr.J02662, Eucgr.J02808, Eucgr.J02821, Eucgr.J02856, Eucgr.J02891, Eucgr.J02895, Eucgr.J02936, Eucgr.J02937, Eucgr.J02950, Eucgr.J02975, Eucgr.J02976, Eucgr.J03028, Eucgr.J03035, Eucgr.J03040, Eucgr.J03048, Eucgr.J03058,
Eucgr.J03076, Eucgr.J03082, Eucgr.J03100, Eucgr.J03118, Eucgr.J03141, Eucgr.J03179, Eucgr.J03180, Eucgr.K00016, Eucgr.K00046, Eucgr.K00047, Eucgr.K00067, Eucgr.K00076, Eucgr.K00096, Eucgr.K00166, Eucgr.K00168, Eucgr.K00169, Eucgr.K00176, Eucgr.K00180, Eucgr.K00223, Eucgr.K00225, Eucgr.K00230, Eucgr.K00235, Eucgr.K00242, Eucgr.K00248, Eucgr.K00255,
Eucgr.K00269, Eucgr.K00287, Eucgr.K00301, Eucgr.K00315, Eucgr.K00324, Eucgr.K00335, Eucgr.K00373, Eucgr.K00382, Eucgr.K00390, Eucgr.K00402, Eucgr.K00412, Eucgr.K00453, Eucgr.K00455, Eucgr.K00457, Eucgr.K00465, Eucgr.K00480, Eucgr.K00540, Eucgr.K00550, Eucgr.K00558, Eucgr.K00574, Eucgr.K00579, Eucgr.K00590, Eucgr.K00594, Eucgr.K00595, Eucgr.K00650,
Eucgr.K00670, Eucgr.K00713, Eucgr.K00727, Eucgr.K00734, Eucgr.K00737, Eucgr.K00757, Eucgr.K00811, Eucgr.K00818, Eucgr.K00822, Eucgr.K00824, Eucgr.K00860, Eucgr.K00865, Eucgr.K00871, Eucgr.K00875, Eucgr.K00877, Eucgr.K00879, Eucgr.K00895, Eucgr.K00906, Eucgr.K00916, Eucgr.K00934, Eucgr.K00945, Eucgr.K00986, Eucgr.K01006, Eucgr.K01027, Eucgr.K01028,
Eucgr.K01029, Eucgr.K01044, Eucgr.K01050, Eucgr.K01051, Eucgr.K01058, Eucgr.K01086, Eucgr.K01090, Eucgr.K01105, Eucgr.K01127, Eucgr.K01130, Eucgr.K01164, Eucgr.K01193, Eucgr.K01212, Eucgr.K01225, Eucgr.K01257, Eucgr.K01259, Eucgr.K01262, Eucgr.K01267, Eucgr.K01285, Eucgr.K01299, Eucgr.K01300, Eucgr.K01320, Eucgr.K01329, Eucgr.K01351, Eucgr.K01353,
Eucgr.K01358, Eucgr.K01360, Eucgr.K01361, Eucgr.K01363, Eucgr.K01388, Eucgr.K01395, Eucgr.K01403, Eucgr.K01406, Eucgr.K01434, Eucgr.K01473, Eucgr.K01492, Eucgr.K01497, Eucgr.K01503, Eucgr.K01532, Eucgr.K01535, Eucgr.K01546, Eucgr.K01557, Eucgr.K01561, Eucgr.K01562, Eucgr.K01572, Eucgr.K01581, Eucgr.K01606, Eucgr.K01624, Eucgr.K01670, Eucgr.K01682,
Eucgr.K01705, Eucgr.K01722, Eucgr.K01742, Eucgr.K01761, Eucgr.K01766, Eucgr.K01783, Eucgr.K01801, Eucgr.K01830, Eucgr.K01834, Eucgr.K01836, Eucgr.K01838, Eucgr.K01848, Eucgr.K01849, Eucgr.K01860, Eucgr.K01866, Eucgr.K01876, Eucgr.K01904, Eucgr.K01914, Eucgr.K01946, Eucgr.K01947, Eucgr.K01952, Eucgr.K01954, Eucgr.K01960, Eucgr.K01964, Eucgr.K01975,
Eucgr.K01980, Eucgr.K01988, Eucgr.K02006, Eucgr.K02028, Eucgr.K02030, Eucgr.K02044, Eucgr.K02056, Eucgr.K02061, Eucgr.K02067, Eucgr.K02081, Eucgr.K02090, Eucgr.K02122, Eucgr.K02211, Eucgr.K02220, Eucgr.K02223, Eucgr.K02240, Eucgr.K02273, Eucgr.K02277, Eucgr.K02289, Eucgr.K02299, Eucgr.K02311, Eucgr.K02312, Eucgr.K02344, Eucgr.K02438, Eucgr.K02444,
Eucgr.K02463, Eucgr.K02465, Eucgr.K02481, Eucgr.K02508, Eucgr.K02538, Eucgr.K02544, Eucgr.K02550, Eucgr.K02596, Eucgr.K02618, Eucgr.K02669, Eucgr.K02700, Eucgr.K02707, Eucgr.K02710, Eucgr.K02720, Eucgr.K02724, Eucgr.K02727, Eucgr.K02730, Eucgr.K02733, Eucgr.K02734, Eucgr.K02764, Eucgr.K02766, Eucgr.K02783, Eucgr.K02802, Eucgr.K02805, Eucgr.K02807,
Eucgr.K02829, Eucgr.K02857, Eucgr.K02864, Eucgr.K02868, Eucgr.K02889, Eucgr.K02904, Eucgr.K02914, Eucgr.K02925, Eucgr.K02926, Eucgr.K02941, Eucgr.K02944, Eucgr.K02946, Eucgr.K02947, Eucgr.K02952, Eucgr.K02953, Eucgr.K02977, Eucgr.K02983, Eucgr.K02986, Eucgr.K02987, Eucgr.K02997, Eucgr.K03002, Eucgr.K03010, Eucgr.K03012, Eucgr.K03015, Eucgr.K03042,
Eucgr.K03051, Eucgr.K03096, Eucgr.K03114, Eucgr.K03133, Eucgr.K03135, Eucgr.K03142, Eucgr.K03152, Eucgr.K03156, Eucgr.K03171, Eucgr.K03178, Eucgr.K03182, Eucgr.K03195, Eucgr.K03197, Eucgr.K03201, Eucgr.K03203, Eucgr.K03205, Eucgr.K03207, Eucgr.K03249, Eucgr.K03253, Eucgr.K03263, Eucgr.K03266, Eucgr.K03298, Eucgr.K03317, Eucgr.K03322, Eucgr.K03324,
Eucgr.K03332, Eucgr.K03366, Eucgr.K03370, Eucgr.K03371, Eucgr.K03375, Eucgr.K03412, Eucgr.K03414, Eucgr.K03422, Eucgr.K03454, Eucgr.K03458, Eucgr.K03464, Eucgr.K03478, Eucgr.K03496, Eucgr.K03502, Eucgr.K03520, Eucgr.K03526, Eucgr.K03543, Eucgr.K03572, Eucgr.K03580, Eucgr.K03590, Eucgr.K03598, Eucgr.K03610, Eucgr.L00001, Eucgr.L00009, Eucgr.L00038,
Eucgr.L00040, Eucgr.L00051, Eucgr.L00064, Eucgr.L00069, Eucgr.L00152, Eucgr.L00195, Eucgr.L00211, Eucgr.L00218, Eucgr.L00263, Eucgr.L00310, Eucgr.L00398, Eucgr.L00411, Eucgr.L00476, Eucgr.L00481, Eucgr.L00533, Eucgr.L00541, Eucgr.L00542, Eucgr.L00588, Eucgr.L00627, Eucgr.L00640, Eucgr.L00643, Eucgr.L00645, Eucgr.L00661, Eucgr.L00681, Eucgr.L00736,
Eucgr.L00776, Eucgr.L00820, Eucgr.L00874, Eucgr.L00875, Eucgr.L00901, Eucgr.L00923, Eucgr.L00935, Eucgr.L01019, Eucgr.L01068, Eucgr.L01089, Eucgr.L01103, Eucgr.L01156, Eucgr.L01169, Eucgr.L01207, Eucgr.L01254, Eucgr.L01256, Eucgr.L01282, Eucgr.L01291, Eucgr.L01292, Eucgr.L01293, Eucgr.L01317, Eucgr.L01320, Eucgr.L01337, Eucgr.L01338, Eucgr.L01356,
Eucgr.L01367, Eucgr.L01417, Eucgr.L01420, Eucgr.L01441, Eucgr.L01446, Eucgr.L01449, Eucgr.L01473, Eucgr.L01474, Eucgr.L01513, Eucgr.L01573, Eucgr.L01648, Eucgr.L01655, Eucgr.L01715, Eucgr.L01729, Eucgr.L01740, Eucgr.L01751, Eucgr.L01763, Eucgr.L01795, Eucgr.L01796, Eucgr.L01830, Eucgr.L01842, Eucgr.L01844, Eucgr.L01896, Eucgr.L01906, Eucgr.L01927,
Eucgr.L01947, Eucgr.L01987, Eucgr.L01990, Eucgr.L02047, Eucgr.L02138, Eucgr.L02147, Eucgr.L02153, Eucgr.L02186, Eucgr.L02203, Eucgr.L02239, Eucgr.L02245, Eucgr.L02288, Eucgr.L02297, Eucgr.L02298, Eucgr.L02337, Eucgr.L02369, Eucgr.L02379, Eucgr.L02390, Eucgr.L02395, Eucgr.L02419, Eucgr.L02437, Eucgr.L02439, Eucgr.L02441, Eucgr.L02480, Eucgr.L02496,
Eucgr.L02509, Eucgr.L02510, Eucgr.L02518, Eucgr.L02520, Eucgr.L02525, Eucgr.L02565, Eucgr.L02666, Eucgr.L02668, Eucgr.L02678, Eucgr.L02689, Eucgr.L02691, Eucgr.L02704, Eucgr.L02714, Eucgr.L02725, Eucgr.L02742, Eucgr.L02813, Eucgr.L02823, Eucgr.L02857, Eucgr.L02867, Eucgr.L02883, Eucgr.L02977, Eucgr.L02986, Eucgr.L02994, Eucgr.L02995, Eucgr.L02999,
Eucgr.L03012, Eucgr.L03043, Eucgr.L03057, Eucgr.L03082, Eucgr.L03182, Eucgr.L03206, Eucgr.L03240, Eucgr.L03242, Eucgr.L03259, Eucgr.L03266, Eucgr.L03270, Eucgr.L03273, Eucgr.L03290, Eucgr.L03336, Eucgr.L03342, Eucgr.L03351, Eucgr.L03383, Eucgr.L03401, Eucgr.L03443, Eucgr.L03486, Eucgr.L03497, Eucgr.L03509, Eucgr.L03614, Eucgr.L03664, Eucgr.L03669,
Eucgr.L03691, Eucgr.L03694
